Organism: gamma proteobacterium HTCC2207. Proteins placed by automatic annotation (unreviewed entries).

Member: gamma-glutamyltransferase (EC 2.3.2.2); glutathione gamma-glutamate hydrolase (EC 3.4.19.13). Genes: GB2207_01822 (Q1YTI5)
  an N-terminal (5-L-glutamyl)-[peptide] + an alpha-amino acid = 5-L-glutamyl amino acid + an N-terminal L-alpha-aminoacyl-[peptide] [RHEA:23904]
  an S-substituted glutathione + H2O = an S-substituted L-cysteinylglycine + L-glutamate [RHEA:59468]
  glutathione + H2O = L-cysteinylglycine + L-glutamate [RHEA:28807]

Pathway: glutathione metabolism (sulfur metabolism) in gamma proteobacterium HTCC2207.
